Organism: Galbibacter orientalis DSM 19592. Proteins placed by automatic annotation (unreviewed entries).

Sub-pathway: L-lysine from L-alpha-aminoadipate (fungal route)
Step 3 of 3: saccharopine dehydrogenase (NAD(+), L-lysine-forming) (EC 1.5.1.7). Genes: JoomaDRAFT_2605 (I3C7I5)
  L-saccharopine + NAD(+) + H2O = L-lysine + 2-oxoglutarate + NADH + H(+) [RHEA:12440]

Pathway: L-lysine biosynthesis via AAA pathway (amino-acid biosynthesis) in Galbibacter orientalis DSM 19592.
